beta-Alanine metabolism - Azorhizobium caulinodans
KEGG pathway azc00410
Organism: Azorhizobium caulinodans (Prokaryotes > Bacteria > Alphaproteobacteria > Azorhizobium)
The steps and any description are KEGG's general ones. This genome's genes are matched to them by orthology.
Class: Metabolism > Metabolism of other amino acids

Reactions
- Propenoyl-CoA <=> 3-Hydroxypropionyl-CoA. 3-Hydroxypropionyl-CoA <=> Propenoyl-CoA + H2O (R03045, EC 4.2.1.17). Catalysed by enoyl-CoA hydratase: AZC_0802.
- 3-Oxopropanoate => Acetyl-CoA. 3-Oxopropanoate + CoA + NAD+ <=> Acetyl-CoA + CO2 + NADH + H+ (R00705, EC 1.2.1.18, 1.2.1.27). Catalysed by malonate-semialdehyde dehydrogenase (acetylating) / methylmalonate-semialdehyde dehydrogenase: AZC_4119, AZC_0575.
- 3-Oxopropanoate => Acetyl-CoA. 3-Oxopropanoate + CoA + NADP+ <=> Acetyl-CoA + CO2 + NADPH + H+ (R00706, EC 1.2.1.18). Catalysed by malonate-semialdehyde dehydrogenase (acetylating) / methylmalonate-semialdehyde dehydrogenase: AZC_4119, AZC_0575.
- 3-Oxopropanoate <=> beta-Alanine. L-Alanine + 3-Oxopropanoate <=> Pyruvate + beta-Alanine (R00907, EC 2.6.1.18). Catalysed by beta-alanine--pyruvate transaminase: AZC_0729.
- beta-Alanine <=> 3-Oxopropanoate. beta-Alanine + 2-Oxoglutarate <=> 3-Oxopropanoate + L-Glutamate (R00908, EC 2.6.1.19). Catalysed by 4-aminobutyrate aminotransferase / (S)-3-amino-2-methylpropionate transaminase / 5-aminovalerate transaminase: AZC_1645, AZC_3990.
- beta-Alanine => Pantothenate. ATP + (R)-Pantoate + beta-Alanine <=> AMP + Diphosphate + Pantothenate (R02473, EC 6.3.2.1). Catalysed by pantoate--beta-alanine ligase: AZC_1589.
- Malonyl-CoA => Acetyl-CoA. Malonyl-CoA <=> Acetyl-CoA + CO2 (R00233, EC 4.1.1.9). Catalysed by malonyl-CoA decarboxylase: AZC_3297.
- 5,6-Dihydrouracil <=> 3-Ureidopropionate. 5,6-Dihydrouracil + H2O <=> 3-Ureidopropionate (R02269, EC 3.5.2.2). Catalysed by dihydropyrimidinase: AZC_1966, AZC_2674.
- 3-Ureidopropionate <=> beta-Alanine. 3-Ureidopropionate + H2O <=> beta-Alanine + CO2 + Ammonia (R00905, EC 3.5.1.6). Catalysed by beta-ureidopropionase / N-carbamoyl-L-amino-acid hydrolase: AZC_1947, AZC_1548.
- 3-Aminopropanal => beta-Alanine. 3-Aminopropanal + NAD+ + H2O <=> beta-Alanine + NADH + H+ (R00904, EC 1.2.1.3). Catalysed by aldehyde dehydrogenase (NAD+): AZC_1789, AZC_2036, AZC_2904.
- 4-Aminobutyraldehyde => 4-Aminobutanoate. 4-Aminobutyraldehyde + NAD+ + H2O <=> 4-Aminobutanoate + NADH + H+ (R02549, EC 1.2.1.3). Catalysed by aldehyde dehydrogenase (NAD+): AZC_1789, AZC_2036, AZC_2904.
